MapMan bin: RNA biosynthesis > RNA polymerase II-dependent transcription > RNA polymerase-II assembly and nuclear import > assembly factor (RPAP3)
Species: Helianthus annuus
Database: MapMan bin assignment (PLAZA 5.0)
Identifier: 15.3.1.1
Parent bin: RNA biosynthesis > RNA polymerase II-dependent transcription > RNA polymerase-II assembly and nuclear import

Genes assigned to this bin (1):
- HanXRQChr06g0173421
